Porphyrin metabolism - Tistrella bauzanensis L16
KEGG pathway tbj00860
Organism: Tistrella bauzanensis L16
Derived from the reference map by orthology, which does not show that the pathway is active here.
Only part of this genome's gene assignments is listed here.
Class: Metabolism > Metabolism of cofactors and vitamins

[Reactions]
  Cobalt-factor III => Cobalt-precorrin 4. S-Adenosyl-L-methionine + Cobalt-factor III + Reduced acceptor <=> S-Adenosyl-L-homocysteine + Cobalt-precorrin 4 + Acceptor (R11580, EC 2.1.1.272). Catalysed by cobalt-precorrin 5A hydrolase / cobalt-factor III methyltransferase / precorrin-3B C17-methyltransferase: cobJ (P7L64_05815).
  Cobalt-precorrin 5A => Cobalt-precorrin 5B. Cobalt-precorrin 5A + H2O <=> Cobalt-precorrin 5B + Acetaldehyde (R07772, EC 3.7.1.12). Catalysed by cobalt-precorrin 5A hydrolase / cobalt-factor III methyltransferase / precorrin-3B C17-methyltransferase: cobJ.
  Precorrin 3B => Precorrin 4. S-Adenosyl-L-methionine + Precorrin 3B <=> S-Adenosyl-L-homocysteine + Precorrin 4 (R05180, EC 2.1.1.131). Catalysed by cobalt-precorrin 5A hydrolase / cobalt-factor III methyltransferase / precorrin-3B C17-methyltransferase: cobJ.
  L-Glutamate => L-Glutamyl-tRNA(Glu). tRNA(Glu) + L-Glutamate + ATP <=> L-Glutamyl-tRNA(Glu) + Diphosphate + AMP (R05578, EC 6.1.1.17). Catalysed by glutamyl-tRNA synthetase: gltX (P7L64_10590), gltX (P7L64_12265).
